Pathway: O-Antigen nucleotide sugar biosynthesis - Chlamydia gallinacea
KEGG pathway cgz00541
Organism: Chlamydia gallinacea (Prokaryotes > Bacteria > Chlamydiota > Chlamydia)
The steps and any description are KEGG's general ones. This genome's genes are matched to them by orthology.
Class: Metabolism > Glycan biosynthesis and metabolism

[CMP-KDO biosynthesis, ribulose-5P => CMP-KDO (module M00063, partly present)]
(1) D-Ribulose 5-phosphate <=> D-Arabinose 5-phosphate. D-Arabinose 5-phosphate <=> D-Ribulose 5-phosphate (R01530, EC 5.3.1.13). Catalysed by arabinose-5-phosphate isomerase: M787_003025.
(2) D-Arabinose 5-phosphate => 3-Deoxy-D-manno-octulosonate 8-phosphate. 3-Deoxy-D-manno-octulosonate 8-phosphate + Orthophosphate <=> Phosphoenolpyruvate + D-Arabinose 5-phosphate + H2O (R03254, EC 2.5.1.55). Catalysed by 2-dehydro-3-deoxyphosphooctonate aldolase (KDO 8-P synthase): M787_002010.
(3) 3-Deoxy-D-manno-octulosonate 8-phosphate => 3-Deoxy-D-manno-octulosonate. Reaction R03350. No gene is listed for this step.
(4) 3-Deoxy-D-manno-octulosonate => CMP-3-deoxy-D-manno-octulosonate. CTP + 3-Deoxy-D-manno-octulosonate <=> Diphosphate + CMP-3-deoxy-D-manno-octulosonate (R03351, EC 2.7.7.38). Catalysed by 3-deoxy-manno-octulosonate cytidylyltransferase (CMP-KDO synthetase): M787_004595.

[Further reactions]
  N-Acetyl-alpha-D-glucosamine 1-phosphate => UDP-N-acetyl-alpha-D-glucosamine. UTP + N-Acetyl-alpha-D-glucosamine 1-phosphate <=> Diphosphate + UDP-N-acetyl-alpha-D-glucosamine (R00416, EC 2.7.7.23). Catalysed by UDP-N-acetylglucosamine/UDP-N-acetylgalactosamine diphosphorylase: M787_001390.
